L-asparagine biosynthesis in Latilactobacillus fuchuensis

Class: Amino-acid biosynthesis. Proteins placed by automatic annotation (unreviewed entries).

Sub-pathway: L-asparagine from L-aspartate (ammonia route)
Step 1 of 1: aspartate--ammonia ligase (EC 6.3.1.1). Genes: asnA (LFUMFP_450033, A0A2N9DXT0)
  L-aspartate + NH4(+) + ATP = L-asparagine + AMP + diphosphate + H(+) [RHEA:11372]
